Organism: Rattus norvegicus (translated from human by orthology)

Regulation collected from pathway and interaction resources:
- A0A0G2K2H2 acts on [this gene product] [ACSN; PMID 10385618, 10498883, 12006580, 9736735]
- Cdkn1b acts on [this gene product] [ACSN; PMID 10385618, 10498883, 12006580]
- Signalling regulators without a cited paper, each activates [this gene product]: A6J4J4, Ccne1, Cdk2, Trim28 [Wang]
- A0A0G2JSI8 regulates transcription of [this gene product] [HTRIdb; PMID 20610535]
- E2f4 regulates transcription of [this gene product] [HTRIdb; PMID 17531812]
- Binding partners, no direction known: A0A8I5ZSP3 [HPRD, SPIKE; PMID 16482218]; A6HJL6 [Cui2007, Wang]; E2f3 [HPRD, Wang; PMID 7739537, 8755520]; E2f4 [BioGRID, CancerCellMap, DIP, HINT, HPRD, HuRI, IntAct, Lit-BM-17, NetPath, SPIKE, Wang; PMID 10090723, 8832394, 9144196, 16360038, 33961781, 26186194, 9501179]; E2f6 [HINT, HPRD, HuRI, IntAct, SPIKE, Wang; PMID 26871637, 33961781, 9704927, 9501179, 9689056, 16189514, 21516116, 25416956, 32296183]; Rbl2 [HINT, Wang; PMID 17531812, 33961781]

Target: Tfdp2
Identifier: A0A0G2JXE8